Nitrogen metabolism in Chroococcidiopsis thermalis PCC 7203
Subsystem of EMBL GEMs Chroococcidiopsis thermalis PCC 7203, a genome-scale metabolic model of Chroococcidiopsis thermalis PCC 7203. It holds 14 reactions and 17 genes.
The model file names no subsystems; reactions are grouped by the subsystem or pathway that their identifiers have in BiGG, VMH, KEGG or MetaCyc, so a group may be only a fragment of its pathway.

1. Allantoinase (ALLTN), EC 3.5.2.5
   Allantoin + H2O → Allantoate + H+  (cytosol)
   Genes: WP_015157198.1

2. Cyanate aminohydrolase (CYNTAH), EC 4.2.1.104
   Cyanate + 3 H+ + Bicarbonate → 2 CO2 + Ammonium  (cytosol)
   Genes: WP_015153079.1

3. L-glutamate ferredoxin oxidoreductase (GLMS_syn), EC 1.4.7.1
   2-Oxoglutarate + L-Glutamine + 2 H+ + 2 Reduced ferredoxin → 2 L-Glutamate + 2 Oxidized ferredoxin  (cytosol)
   Genes: WP_015155462.1

4. GLYCL 2 (GLYCL_2), EC 2.1.2.10
   CO2 + 5,10-Methylenetetrahydrofolate + NADH + Ammonium → Glycine + NAD+ + 5,6,7,8-Tetrahydrofolate  (cytosol)
   Genes: WP_015156403.1 or WP_015157277.1

5. Nitrous oxide reductase (nadh) (N2OR), EC 1.7.99.6
   H+ + Nitrous oxide + NADH → H2O + NAD+ + Nitrogen  (cytosol)

6. Nitrogenase (NIT1b)
   16 ATP + 16 H2O + 4 Ferredoxin (reduced form 4:2) + Nitrogen → 16 ADP + 6 H+ + H2 + 2 Ammonium + 16 Phosphate + 4 Ferredoxin (oxidized form 4:2)  (cytosol)
   Genes: WP_015156502.1 and WP_015156510.1 and WP_015156511.1 and WP_015156513.1 and WP_015156514.1 and WP_015156515.1 and WP_015156519.1

7. Nitric oxide dioxygenase (NODOx), EC 1.14.12.17
   NADH + 2 Nitric oxide + 2 O2 → H+ + NAD+ + 2 Nitrate  (cytosol)
   Genes: WP_015155214.1 or WP_015155607.1

8. Ferredoxin-nitrate reductase (NAR_syn), EC 1.7.7.2
   2 H+ + Nitrate + 2 Reduced ferredoxin → H2O + Nitrite + 2 Oxidized ferredoxin  (cytosol)
   Genes: WP_015155574.1

9. Ferredoxin-Nitrite Reductase (NOR_syn), EC 1.7.7.1
   8 H+ + Nitrite + 6 Reduced ferredoxin → 2 H2O + Ammonium + 6 Oxidized ferredoxin  (cytosol)
   Genes: WP_015155568.1

10. Nitric oxide dioxygenase (NODOy), EC 1.14.12.17
   NADPH + 2 Nitric oxide + 2 O2 → H+ + NADP+ + 2 Nitrate  (cytosol)
   Genes: WP_015155214.1 or WP_015155607.1

11. Nitric Oxide reductase (cytochrome b) periplasmic (NORZpp)
   Menaquinol 8 [cytosol] + 2 Nitric oxide [periplasm] → Menaquinone 8 [cytosol] + H2O [periplasm] + Nitrous oxide [periplasm]
   Genes: WP_015155370.1

12. Nitrite Reductase (Ubiquinole-8, periplasm) (NTRIR3pp)
   3 Ubiquinol-8 [cytosol] + 2 H+ [periplasm] + Nitrite [periplasm] → 3 Ubiquinone-8 [cytosol] + 2 H2O [periplasm] + Ammonium [periplasm]

13. Nitrite Reductase (Menaquinole-8, periplasm) (NTRIR4pp)
   3 Menaquinol 8 [cytosol] + 2 H+ [periplasm] + Nitrite [periplasm] → 3 Menaquinone 8 [cytosol] + 2 H2O [periplasm] + Ammonium [periplasm]

14. Ureidoglycolate hydrolase (UGLYCH), EC 3.5.3.19
   2 H+ + H2O + (-)-Ureidoglycolate → CO2 + Glyoxylate + 2 Ammonium  (cytosol)

Genes: WP_015157198.1, WP_015153079.1, WP_015155462.1, WP_015156403.1, WP_015157277.1, WP_015155574.1, WP_015156502.1, WP_015156510.1, WP_015156511.1, WP_015156513.1, WP_015156514.1, WP_015156515.1, WP_015156519.1, WP_015155214.1, WP_015155607.1, WP_015155568.1, WP_015155370.1